Organism: Zea mays

Ligands in cell-cell communication lists:
- A0A1D6INK6: listed by PlantPhoneDB; from orthologs
- A0A1D6INK8: listed by PlantPhoneDB; from orthologs
- A0A3L6FIC1: listed by PlantPhoneDB; from orthologs
- B7ZZU0: listed by PlantPhoneDB; from orthologs
- LOC100279763: listed by PlantPhoneDB; from orthologs

Receptor: A0A3L6DUX6